Organism: Shimia litoralis. Proteins placed by automatic annotation (unreviewed entries).

Sub-pathway: L-cysteine from L-serine
Step 1 of 2: serine O-acetyltransferase (EC 2.3.1.30). Genes: cysE (FAP39_08730, A0A4U7N526)
  L-serine + acetyl-CoA = O-acetyl-L-serine + CoA [RHEA:24560]

Pathway: L-cysteine biosynthesis (amino-acid biosynthesis) in Shimia litoralis.
